Selenocysteinyl-tRNA(Sec) biosynthesis in Listeria grandensis FSL F6-0971

Class: Aminoacyl-tRNA biosynthesis. Proteins placed by automatic annotation (unreviewed entries).

Sub-pathway: L-seryl-tRNA(Sec) from L-serine and tRNA(Sec)
Step 1 of 1: serine--tRNA ligase (EC 6.1.1.11). Genes: serS (PGRAN_09351, W7BJI8)
  tRNA(Sec) + L-serine + ATP = L-seryl-tRNA(Sec) + AMP + diphosphate + H(+) [RHEA:42580]
  tRNA(Ser) + L-serine + ATP = L-seryl-tRNA(Ser) + AMP + diphosphate + H(+) [RHEA:12292]
